RNA processing > RNA surveillance > mRNA deadenylation-dependent decay > mRNA deadenylation > CCR4-NOT complex > component NOT4
Utricularia gibba, MapMan bin assignment (PLAZA 5.0)

Identifier: 16.4.2.1.2.6
Parent bin: RNA processing > RNA surveillance > mRNA deadenylation-dependent decay > mRNA deadenylation > CCR4-NOT complex

Genes assigned to this bin (3):
- unitig_747.g22012
- unitig_747.g22011
- unitig_0.g1524
